# Cyanoamino acid metabolism - Ruminiclostridium herbifermentans
KEGG pathway rher00460
Organism: Ruminiclostridium herbifermentans (Prokaryotes > Bacteria > Clostridia > Ruminiclostridium)
Genes are placed on KEGG's reference pathway by orthology. The organism may not use every step.
Class: Metabolism > Metabolism of other amino acids

Reactions
L-Aspartate => L-Asparagine. ATP + L-Aspartate + Ammonia <=> AMP + Diphosphate + L-Asparagine (R00483, EC 6.3.1.1). Catalysed by aspartate--ammonia ligase: EHE19_006090.
Dhurrin => (S)-4-Hydroxymandelonitrile. Dhurrin + H2O <=> (S)-4-Hydroxymandelonitrile + beta-D-Glucose (R10035, EC 3.2.1.21). Catalysed by beta-glucosidase: EHE19_001320, EHE19_004345, EHE19_008650, EHE19_018650.
Glycine <=> L-Serine. 5,10-Methylenetetrahydrofolate + Glycine + H2O <=> Tetrahydrofolate + L-Serine (R00945, EC 2.1.2.1). Catalysed by glycine hydroxymethyltransferase: EHE19_009980.
Prunasin => Mandelonitrile. Prunasin + H2O <=> Mandelonitrile + D-Glucose (R02558, EC 3.2.1.21). Catalysed by beta-glucosidase: EHE19_001320, EHE19_004345, EHE19_008650, EHE19_018650.
Amygdalin => Prunasin. Prunasin + D-Glucose <=> Amygdalin + H2O (R02985, EC 3.2.1.21). Catalysed by beta-glucosidase: EHE19_001320, EHE19_004345, EHE19_008650, EHE19_018650.
Lotaustralin => (2R)-2-Hydroxy-2-methylbutanenitrile. Lotaustralin + H2O <=> (2R)-2-Hydroxy-2-methylbutanenitrile + beta-D-Glucose (R10039, EC 3.2.1.21). Catalysed by beta-glucosidase: EHE19_001320, EHE19_004345, EHE19_008650, EHE19_018650.
Linamarin => Acetone cyanohydrin. Linamarin + H2O <=> Acetone cyanohydrin + beta-D-Glucose (R10040, EC 3.2.1.21). Catalysed by beta-glucosidase: EHE19_001320, EHE19_004345, EHE19_008650, EHE19_018650.
